Coenzyme A biosynthesis in Streptococcus troglodytae

Class: Cofactor biosynthesis. Proteins placed by automatic annotation (unreviewed entries).

Sub-pathway: CoA from (R)-pantothenate
Step 1 of 5: pantothenate kinase (EC 2.7.1.33). Genes: coaA (SRT_09130, A0A1L7LIY4)
  (R)-pantothenate + ATP = (R)-4'-phosphopantothenate + ADP + H(+) [RHEA:16373]
Step 4 of 5: pantetheine-phosphate adenylyltransferase (EC 2.7.7.3). Genes: lon (SRT_15970, A0A1L7LL56)
  (R)-4'-phosphopantetheine + ATP + H(+) = 3'-dephospho-CoA + diphosphate [RHEA:19801]
Step 5 of 5: dephospho-CoA kinase (EC 2.7.1.24). Genes: coaE (SRT_05160, A0A1L7LHV7)
  3'-dephospho-CoA + ATP = ADP + CoA + H(+) [RHEA:18245]
